One subsystem of EMBL GEMs Carboxydocella sporoproducens DSM 16521, a genome-scale metabolic model of Carboxydocella sporoproducens DSM 16521: 7 reactions and 9 genes.
The model file names no subsystems; reactions are grouped by the subsystem or pathway that their identifiers have in BiGG, VMH, KEGG or MetaCyc, so a group may be only a fragment of its pathway.

reaction | equation | compartment | EC | gene rule | PMID
Acetate kinase | Acetate + ATP <=> Acetyl phosphate + ADP | cytosol | 2.7.2.15 | WP_078664934.1 | -
Phosphotransacetylase | Acetyl-CoA + Phosphate <=> Acetyl phosphate + CoA | cytosol | 2.3.1.8 | WP_078664935.1 or WP_078665023.1 | -
Acetyl-CoA synthetase | Acetate + ATP + CoA => Acetyl-CoA + AMP + Diphosphate | cytosol | 6.2.1.1 | WP_078664468.1 or WP_078664636.1 or WP_078665116.1 | -
Alcohol dehydrogenase (ethanol) | Ethanol + NAD+ <=> Acetaldehyde + H+ + NADH | cytosol | 1.1.1.71 | WP_078666670.1 | -
Aldose reductase (acetol) | Acetol + H+ + NADPH => (S)-Propane-1,2-diol + NADP+ | cytosol | - | - | -
Lactate racemase | L-Lactate <=> D-Lactate | cytosol | 5.1.2.1 | WP_078666024.1 | -
Oxaloacetate decarboxylase | H+ + Oxaloacetate => CO2 + Pyruvate | cytosol | 4.1.1.3 | WP_078665159.1 | -

Subsystem: Pyruvate metabolism